One subsystem of EMBL GEMs Nevskia soli DSM 19509, a genome-scale metabolic model of Nevskia soli DSM 19509: 3 reactions and 5 genes.
The model file names no subsystems; reactions are grouped by the subsystem or pathway that their identifiers have in BiGG, VMH, KEGG or MetaCyc, so a group may be only a fragment of its pathway.

1. Pyruvate carboxylase, EC 6.4.1.1
   ATP + Bicarbonate + Pyruvate => ADP + H+ + Oxaloacetate + Phosphate  (cytosol)
   Genes: WP_029920280.1 or WP_029922992.1

2. Pyruvate dehydrogenase (dihydrolipoamide dehydrogenase) reversible, EC 1.8.1.4
   NAD+ + Dihydrolipoamide => H+ + NADH + Lipoamide  (cytosol)
   Genes: WP_029921943.1 or WP_029922839.1

3. Oxoglutarate dehydrogenase (lipoamide), EC 1.2.4.2
   2-Oxoglutarate + H+ + Lipoamide <=> CO2 + S Succinyldihydrolipoamide  (cytosol)
   Genes: WP_029922850.1

Genes: WP_029922850.1, WP_029920280.1, WP_029922992.1, WP_029921943.1, WP_029922839.1

Subsystem: TCA cycle